Pathway: Glyoxylate and dicarboxylate metabolism - Cygnus atratus (black swan)
KEGG pathway cata00630
Organism: Cygnus atratus (black swan) (Eukaryotes > Animals > Birds > Anseriformes)
Projected from a reference pathway through KEGG orthologs, so not all of it need apply to this organism.
Class: Metabolism > Carbohydrate metabolism

Propanoyl-CoA metabolism, propanoyl-CoA => succinyl-CoA (module M00741, complete in this genome):
Step 1: Propanoyl-CoA => (S)-Methylmalonyl-CoA. ATP + Propanoyl-CoA + HCO3- <=> ADP + Orthophosphate + (S)-Methylmalonyl-CoA (R01859, EC 6.4.1.3). Catalysed by propionyl-CoA carboxylase alpha subunit: PCCA (118253061); propionyl-CoA carboxylase beta subunit: PCCB (118247004).
Step 2: (S)-Methylmalonyl-CoA => (R)-Methylmalonyl-CoA. (R)-Methylmalonyl-CoA <=> (S)-Methylmalonyl-CoA (R02765, EC 5.1.99.1). Catalysed by methylmalonyl-CoA/ethylmalonyl-CoA epimerase: MCEE (118251591).
Step 3: (R)-Methylmalonyl-CoA <=> Succinyl-CoA (R00833, EC 5.4.99.2). Catalysed by methylmalonyl-CoA mutase: MMUT (118256577).

Photorespiration (module M00532, partly present):
Step 1: D-Ribulose 1,5-bisphosphate => 2-Phosphoglycolate + 3-Phospho-D-glycerate. Reaction R03140. No gene is listed for this step.
Step 2: 2-Phosphoglycolate => Glycolate. 2-Phosphoglycolate + H2O <=> Glycolate + Orthophosphate (R01334, EC 3.1.3.18). Catalysed by phosphoglycolate phosphatase: PGP (118256388).
Step 3: Glycolate + Oxygen <=> Glyoxylate + Hydrogen peroxide (R00475, EC 1.1.3.15). Catalysed by (S)-2-hydroxy-acid oxidase: HAO1 (118251128), HAO2 (118259817).
Step 4: Hydrogen peroxide => Oxygen. 2 Hydrogen peroxide <=> Oxygen + 2 H2O (R00009, EC 1.11.1.6). Catalysed by catalase: CAT (118250728).
Step 5: From the product of step 3: Glyoxylate + L-Glutamate => 2-Oxoglutarate + Glycine. Glycine + 2-Oxoglutarate <=> Glyoxylate + L-Glutamate (R00372, EC 2.6.1.44). Catalysed by alanine-glyoxylate transaminase / (R)-3-amino-2-methylpropionate-pyruvate transaminase: AGXT2 (118256639); alanine-glyoxylate transaminase / serine-glyoxylate transaminase / serine-pyruvate transaminase: AGXT (118247070).
Alternative to step 5: Glyoxylate => Glycine. L-Alanine + Glyoxylate <=> Pyruvate + Glycine (R00369, EC 2.6.1.44). Catalysed by alanine-glyoxylate transaminase / (R)-3-amino-2-methylpropionate-pyruvate transaminase: AGXT2; alanine-glyoxylate transaminase / serine-glyoxylate transaminase / serine-pyruvate transaminase: AGXT.
Step 6: Glycine => L-Serine. 5,10-Methylenetetrahydrofolate + Glycine + H2O <=> Tetrahydrofolate + L-Serine (R00945, EC 2.1.2.1). Catalysed by glycine hydroxymethyltransferase: SHMT2 (118260169).
Step 7: L-Serine + Glyoxylate <=> Hydroxypyruvate + Glycine (R00588, EC 2.6.1.45). Catalysed by alanine-glyoxylate transaminase / serine-glyoxylate transaminase / serine-pyruvate transaminase: AGXT.
Step 8: Hydroxypyruvate => D-Glycerate. D-Glycerate + NAD+ <=> Hydroxypyruvate + NADH + H+ (R01388, EC 1.1.1.81). Catalysed by glyoxylate/hydroxypyruvate reductase: GRHPR (118258699). Alternatively: D-Glycerate + NADP+ <=> Hydroxypyruvate + NADPH + H+ (R01392, EC 1.1.1.79, 1.1.1.81). Catalysed by glyoxylate/hydroxypyruvate reductase: GRHPR.
Step 9: D-Glycerate => 3-Phospho-D-glycerate. Reaction R01514. No gene is listed for this step.
Step 10: From the product of step 7: Glycine => Ammonia. Glycine + Tetrahydrofolate + NAD+ <=> 5,10-Methylenetetrahydrofolate + Ammonia + CO2 + NADH + H+ (R01221, EC 1.4.1.27). Catalysed by glycine cleavage system P protein (glycine dehydrogenase): GLDC (118258724); dihydrolipoyl dehydrogenase: DLD (118249420); glycine cleavage system T protein (aminomethyltransferase): AMT (118253651); glycine cleavage system H protein: GCSH (118246266).

Glyoxylate cycle (module M00012, partly present):
Step 1: Acetyl-CoA + Oxaloacetate <=> Citrate. Citrate + CoA <=> Acetyl-CoA + H2O + Oxaloacetate (R00351, EC 2.3.3.1). Catalysed by citrate synthase: CS (118260183).
Step 2: Citrate <=> cis-Aconitate. Citrate <=> cis-Aconitate + H2O (R01325, EC 4.2.1.3). Catalysed by aconitate hydratase: ACO2 (118246852), ACO1 (118256227).
Step 3: cis-Aconitate <=> Isocitrate. Isocitrate <=> cis-Aconitate + H2O (R01900, EC 4.2.1.3). Catalysed by aconitate hydratase: ACO2, ACO1.
Step 4: Isocitrate => Glyoxylate. Reaction R00479. No gene is listed for this step.
Step 5: Acetyl-CoA + Glyoxylate => (S)-Malate. Reaction R00472 or R00473 then R10612. No gene is listed for this step.
Step 6: (S)-Malate <=> Oxaloacetate. (S)-Malate + NAD+ <=> Oxaloacetate + NADH + H+ (R00342, EC 1.1.1.37). Catalysed by malate dehydrogenase: MDH1 (118251101); malate dehydrogenase: MDH2 (118254043).

Further reactions:
Acetyl-CoA => Acetoacetyl-CoA. 2 Acetyl-CoA <=> CoA + Acetoacetyl-CoA (R00238, EC 2.3.1.9). Catalysed by acetyl-CoA C-acetyltransferase: ACAT2 (118243842), ACAT1 (118245853).
(2S)-Ethylmalonyl-CoA <=> (2R)-Ethylmalonyl-CoA (R09979, EC 5.1.99.1). Catalysed by methylmalonyl-CoA/ethylmalonyl-CoA epimerase: MCEE.
Glycolate <=> Glyoxylate. Glycolate + NADP+ <=> Glyoxylate + NADPH + H+ (R00465, EC 1.1.1.79). Catalysed by glyoxylate/hydroxypyruvate reductase: GRHPR.
L-Glutamate => L-Glutamine. ATP + L-Glutamate + Ammonia <=> ADP + Orthophosphate + L-Glutamine (R00253, EC 6.3.1.2). Catalysed by glutamine synthetase: GLUL (118243277), 118257087.
Hydroxypyruvate <=> 2-Hydroxy-3-oxopropanoate (R01394, EC 5.3.1.22). Catalysed by hydroxypyruvate isomerase: HYI (118243583).
D-Glycerate => 2-Phospho-D-glycerate. D-Glycerate + ATP <=> 2-Phospho-D-glycerate + ADP (R08572, EC 2.7.1.165). Catalysed by glycerate 2-kinase: GLYCTK (118248126).
Acetate => Acetyl-CoA. ATP + Acetate + CoA <=> AMP + Diphosphate + Acetyl-CoA (R00235, EC 6.2.1.1). Catalysed by acetyl-CoA synthetase: ACSS2 (118248736), ACSS1 (118257257).
4-Hydroxy-2-oxoglutarate <=> Pyruvate + Glyoxylate (R00470, EC 4.1.3.16). Catalysed by 4-hydroxy-2-oxoglutarate aldolase: HOGA1 (118245260).
N-Formylderivatives => Formate. L-Formylkynurenine + H2O <=> Formate + L-Kynurenine (R01959, EC 3.5.1.9). Catalysed by arylformamidase: AFMID (118259260).

Modules complete in this genome:
Propanoyl-CoA metabolism, propanoyl-CoA => succinyl-CoA (M00741)
Glycine cleavage system (M00621)
